Arginine and proline metabolism - Meiothermus ruber DSM 1279
KEGG pathway mre00330
Organism: Meiothermus ruber DSM 1279 (Prokaryotes > Bacteria > Deinococcota > Meiothermus)
Genes are placed on KEGG's reference pathway by orthology. The organism may not use every step.
Class: Metabolism > Amino acid metabolism

[Polyamine biosynthesis, arginine => agmatine => putrescine => spermidine (module M00133, complete in this genome)]
1. L-Arginine => Agmatine. L-Arginine <=> Agmatine + CO2 (R00566, EC 4.1.1.19). Catalysed by arginine decarboxylase: K649_08330.
2. Agmatine => Putrescine. Agmatine + H2O <=> Putrescine + Urea (R01157, EC 3.5.3.11). Catalysed by agmatinase: K649_04880, K649_05135.
3. New starting compound: S-Adenosyl-L-methionine => S-Adenosylmethioninamine. S-Adenosyl-L-methionine + H+ <=> S-Adenosylmethioninamine + CO2 (R00178, EC 4.1.1.50). Catalysed by S-adenosylmethionine decarboxylase: K649_09895, K649_14740.
4. S-Adenosylmethioninamine + Putrescine => Spermidine. S-Adenosylmethioninamine + Putrescine <=> 5'-Methylthioadenosine + Spermidine (R01920, EC 2.5.1.16). Catalysed by spermidine synthase: K649_14735.

[Proline biosynthesis, glutamate => proline (module M00015, complete in this genome)]
1. L-Glutamate => L-Glutamyl 5-phosphate. ATP + L-Glutamate <=> ADP + L-Glutamyl 5-phosphate (R00239, EC 2.7.2.11). Catalysed by glutamate 5-kinase: K649_05045.
2. L-Glutamyl 5-phosphate => L-Glutamate 5-semialdehyde. L-Glutamate 5-semialdehyde + Orthophosphate + NADP+ <=> L-Glutamyl 5-phosphate + NADPH + H+ (R03313, EC 1.2.1.41). Catalysed by glutamate-5-semialdehyde dehydrogenase: K649_05040.
3. L-Glutamate 5-semialdehyde <=> (S)-1-Pyrroline-5-carboxylate. L-Glutamate 5-semialdehyde <=> (S)-1-Pyrroline-5-carboxylate + H2O (R03314). Non-enzymatic.
4. (S)-1-Pyrroline-5-carboxylate <=> L-Proline. L-Proline + NADP+ <=> (S)-1-Pyrroline-5-carboxylate + NADPH + H+ (R01251, EC 1.5.1.2). Catalysed by pyrroline-5-carboxylate reductase: K649_06385.

[Proline degradation, proline => glutamate (module M00970, complete in this genome)]
1. L-Proline => (S)-1-Pyrroline-5-carboxylate. L-Proline + Quinone <=> (S)-1-Pyrroline-5-carboxylate + Hydroquinone (R01253, EC 1.5.5.2). Catalysed by proline dehydrogenase: K649_09335.
2. (S)-1-Pyrroline-5-carboxylate <=> L-Glutamate 5-semialdehyde. L-Glutamate 5-semialdehyde <=> (S)-1-Pyrroline-5-carboxylate + H2O (R03314). Non-enzymatic.
3. L-Glutamate 5-semialdehyde => L-Glutamate. L-Glutamate 5-semialdehyde + NADP+ + H2O <=> L-Glutamate + NADPH + H+ (R13148, EC 1.2.1.88). Catalysed by 1-pyrroline-5-carboxylate dehydrogenase: K649_09340.

[Further reactions]
  N4-Acetylaminobutanal => 4-Acetamidobutanoate. N4-Acetylaminobutanal + NAD+ + H2O <=> 4-Acetamidobutanoate + NADH + H+ (R05050, EC 1.2.1.3). Catalysed by aldehyde dehydrogenase (NAD+): K649_11370.
  gamma-L-Glutamylputrescine => gamma-Glutamyl-gamma-aminobutyraldehyde. gamma-L-Glutamylputrescine + H2O + Oxygen <=> gamma-Glutamyl-gamma-aminobutyraldehyde + Ammonia + Hydrogen peroxide (R07415, EC 1.4.3.-). Catalysed by gamma-glutamylputrescine oxidase: K649_13660.
  (S)-1-Pyrroline-5-carboxylate <=> L-Proline. L-Proline + NAD+ <=> (S)-1-Pyrroline-5-carboxylate + NADH + H+ (R01248, EC 1.5.1.2). Catalysed by pyrroline-5-carboxylate reductase: K649_06385.
  L-Arginine => L-Ornithine. L-Arginine + H2O <=> L-Ornithine + Urea (R00551, EC 3.5.3.1). Catalysed by arginase: K649_03890.
  4-Guanidinobutanamide => 4-Guanidinobutanoate. 4-Guanidinobutanamide + H2O <=> 4-Guanidinobutanoate + Ammonia (R03180, EC 3.5.1.4). Catalysed by amidase: K649_07875, K649_11990.
  Agmatine => N-Carbamoylputrescine. Agmatine + H2O <=> N-Carbamoylputrescine + Ammonia (R01416, EC 3.5.3.12). Catalysed by agmatine deiminase: K649_06870.
  N-Carbamoylputrescine => Putrescine. N-Carbamoylputrescine + H2O <=> Putrescine + CO2 + Ammonia (R01152, EC 3.5.1.53). Catalysed by N-carbamoylputrescine amidase: K649_06875.
  4-Aminobutyraldehyde => 4-Aminobutanoate. 4-Aminobutyraldehyde + NADP+ + H2O <=> 4-Aminobutanoate + NADPH + H+ (R01986, EC 1.2.1.3). Catalysed by aldehyde dehydrogenase (NAD+): K649_11370.
  4-Aminobutyraldehyde => 4-Aminobutanoate. 4-Aminobutyraldehyde + NAD+ + H2O <=> 4-Aminobutanoate + NADH + H+ (R02549, EC 1.2.1.19, 1.2.1.3). Catalysed by aldehyde dehydrogenase (NAD+): K649_11370; aminobutyraldehyde dehydrogenase: K649_00370.
  Putrescine => 4-Aminobutyraldehyde. Putrescine + 2-Oxoglutarate <=> 4-Aminobutyraldehyde + L-Glutamate (R01155, EC 2.6.1.82). Catalysed by putrescine aminotransferase: K649_14660.
  L-Glutamate 5-semialdehyde => L-Glutamate. L-Glutamate 5-semialdehyde + NAD+ + H2O <=> L-Glutamate + NADH + H+ (R00245, EC 1.2.1.88). Catalysed by 1-pyrroline-5-carboxylate dehydrogenase: K649_09340.
  (S)-1-Pyrroline-5-carboxylate => L-Glutamate. (S)-1-Pyrroline-5-carboxylate + NAD+ + 2 H2O <=> L-Glutamate + NADH + H+ (R00707, EC 1.2.1.88). Catalysed by 1-pyrroline-5-carboxylate dehydrogenase: K649_09340.
  L-1-Pyrroline-3-hydroxy-5-carboxylate => Hydroxyproline. Hydroxyproline + NAD+ <=> L-1-Pyrroline-3-hydroxy-5-carboxylate + NADH + H+ (R03291, EC 1.5.1.2). Catalysed by pyrroline-5-carboxylate reductase: K649_06385.
  L-1-Pyrroline-3-hydroxy-5-carboxylate => Hydroxyproline. Hydroxyproline + NADP+ <=> L-1-Pyrroline-3-hydroxy-5-carboxylate + NADPH + H+ (R03293, EC 1.5.1.2). Catalysed by pyrroline-5-carboxylate reductase: K649_06385.
  L-4-Hydroxyglutamate semialdehyde => L-erythro-4-Hydroxyglutamate. L-erythro-4-Hydroxyglutamate + NADH + H+ <=> L-4-Hydroxyglutamate semialdehyde + NAD+ + H2O (R05051, EC 1.2.1.88). Catalysed by 1-pyrroline-5-carboxylate dehydrogenase: K649_09340.
  L-erythro-4-Hydroxyglutamate => (4R)-4-Hydroxy-2-oxoglutarate. L-erythro-4-Hydroxyglutamate + 2-Oxoglutarate <=> (4R)-4-Hydroxy-2-oxoglutarate + L-Glutamate (R05052, EC 2.6.1.1). Catalysed by aspartate aminotransferase: K649_10495.
  (4R)-4-Hydroxy-2-oxoglutarate => Glyoxylate + Pyruvate. (4R)-4-Hydroxy-2-oxoglutarate <=> Pyruvate + Glyoxylate (R00471, EC 4.1.3.16). Catalysed by 4-hydroxy-2-oxoglutarate aldolase: K649_10895.
  L-1-Pyrroline-3-hydroxy-5-carboxylate => L-erythro-4-Hydroxyglutamate. L-1-Pyrroline-3-hydroxy-5-carboxylate + NAD+ + 2 H2O <=> L-erythro-4-Hydroxyglutamate + NADH + H+ (R04444, EC 1.2.1.88). Catalysed by 1-pyrroline-5-carboxylate dehydrogenase: K649_09340.
  L-1-Pyrroline-3-hydroxy-5-carboxylate => L-erythro-4-Hydroxyglutamate. L-1-Pyrroline-3-hydroxy-5-carboxylate + NADP+ + 2 H2O <=> L-erythro-4-Hydroxyglutamate + NADPH + H+ (R04445, EC 1.2.1.88). Catalysed by 1-pyrroline-5-carboxylate dehydrogenase: K649_09340.
  1-Pyrroline-2-carboxylate => L-Proline. L-Proline + NAD+ <=> 1-Pyrroline-2-carboxylate + NADH + H+ (R01246, EC 1.5.1.1). Catalysed by 1-piperideine-2-carboxylate/1-pyrroline-2-carboxylate reductase [NAD(P)H]: K649_01770.
  1-Pyrroline-2-carboxylate => L-Proline. L-Proline + NADP+ <=> 1-Pyrroline-2-carboxylate + NADPH + H+ (R01249, EC 1.5.1.1). Catalysed by 1-piperideine-2-carboxylate/1-pyrroline-2-carboxylate reductase [NAD(P)H]: K649_01770.
  Peptide => L-Proline. Peptide + H2O <=> L-Proline + Peptide (R00135, EC 3.4.11.5). Catalysed by proline iminopeptidase: K649_14905.

[Modules complete in this genome]
  Polyamine biosynthesis, arginine => agmatine => putrescine => spermidine (M00133)
  Proline biosynthesis, glutamate => proline (M00015)
  Proline degradation, proline => glutamate (M00970)
